A KEGG organism pathway
Organism: Pseudomonas glycinae (Prokaryotes > Bacteria > other Gammaproteobacteria > Pseudomonas)
Derived from the reference map by orthology, which does not show that the pathway is active here.

Reaction sequence 1 (genes listed for only part of it):
1) Sulfur-carrier protein => Adenylyl-[sulfur-carrier protein]. Reaction R07459. No gene is listed for this step.
2) Adenylyl-[sulfur-carrier protein] => Thiocarboxy-[sulfur-carrier protein]. [Enzyme]-S-sulfanylcysteine + Adenylyl-[sulfur-carrier protein] + Reduced acceptor <=> AMP + Thiocarboxy-[sulfur-carrier protein] + [Enzyme]-cysteine + Acceptor (R07461, EC 2.8.1.4). Catalysed by tRNA uracil 4-sulfurtransferase: AWU82_21550.
3) New starting compound: Glycine => Iminoglycine. Glycine + Oxygen <=> Iminoglycine + Hydrogen peroxide (R07463, EC 1.4.3.19). Catalysed by glycine oxidase: thiO (AWU82_16355).
4) 1-Deoxy-D-xylulose 5-phosphate + Iminoglycine + Thiocarboxy-[sulfur-carrier protein] => 2-[(2R,5Z)-2-Carboxy-4-methylthiazol-5(2H)-ylidene]ethyl phosphate. 1-Deoxy-D-xylulose 5-phosphate + Iminoglycine + Thiocarboxy-[sulfur-carrier protein] <=> 2-[(2R,5Z)-2-Carboxy-4-methylthiazol-5(2H)-ylidene]ethyl phosphate + Sulfur-carrier protein + 2 H2O (R10247, EC 2.8.1.10). Catalysed by thiazole synthase: AWU82_08205.
5) 2-[(2R,5Z)-2-Carboxy-4-methylthiazol-5(2H)-ylidene]ethyl phosphate => 2-(2-Carboxy-4-methylthiazol-5-yl)ethyl phosphate. Reaction R09977. No gene is listed for this step.
6) New starting compound: Aminoimidazole ribotide => 4-Amino-2-methyl-5-(phosphooxymethyl)pyrimidine. Aminoimidazole ribotide + S-Adenosyl-L-methionine <=> 4-Amino-2-methyl-5-(phosphooxymethyl)pyrimidine + 5'-Deoxyadenosine + L-Methionine + Formate + CO (R03472, EC 4.1.99.17). Catalysed by phosphomethylpyrimidine synthase: AWU82_22300.
7) 4-Amino-2-methyl-5-(phosphooxymethyl)pyrimidine => 4-Amino-5-hydroxymethyl-2-methylpyrimidine diphosphate. ATP + 4-Amino-2-methyl-5-(phosphooxymethyl)pyrimidine <=> ADP + 4-Amino-5-hydroxymethyl-2-methylpyrimidine diphosphate (R04509, EC 2.7.4.7). Catalysed by hydroxymethylpyrimidine/phosphomethylpyrimidine kinase: AWU82_16860.
8) 4-Amino-5-hydroxymethyl-2-methylpyrimidine diphosphate + 2-(2-Carboxy-4-methylthiazol-5-yl)ethyl phosphate => Thiamin monophosphate. 4-Amino-5-hydroxymethyl-2-methylpyrimidine diphosphate + 2-(2-Carboxy-4-methylthiazol-5-yl)ethyl phosphate <=> Thiamin monophosphate + Diphosphate + CO2 (R10712, EC 2.5.1.3). Catalysed by thiamine-phosphate pyrophosphorylase: AWU82_16865.
9) Thiamin monophosphate => Thiamin diphosphate. ATP + Thiamin monophosphate <=> ADP + Thiamin diphosphate (R00617, EC 2.7.4.16). Catalysed by thiamine-monophosphate kinase: thiL (AWU82_17225).

Reaction sequence 2 (genes listed for only part of it):
1) 5-(2-Hydroxyethyl)-4-methylthiazole => 4-Methyl-5-(2-phosphooxyethyl)thiazole. Reaction R04448. No gene is listed for this step.
2) New starting compound: 4-Amino-5-hydroxymethyl-2-methylpyrimidine => 4-Amino-2-methyl-5-(phosphooxymethyl)pyrimidine. ATP + 4-Amino-5-hydroxymethyl-2-methylpyrimidine <=> ADP + 4-Amino-2-methyl-5-(phosphooxymethyl)pyrimidine (R03471, EC 2.7.1.49). Catalysed by hydroxymethylpyrimidine/phosphomethylpyrimidine kinase: AWU82_16860.
3) 4-Amino-2-methyl-5-(phosphooxymethyl)pyrimidine => 4-Amino-5-hydroxymethyl-2-methylpyrimidine diphosphate. Reaction R04509 (AWU82_16860), as in step 7 of reaction sequence 1.
4) 4-Amino-5-hydroxymethyl-2-methylpyrimidine diphosphate + 4-Methyl-5-(2-phosphooxyethyl)thiazole => Thiamin monophosphate. 4-Amino-5-hydroxymethyl-2-methylpyrimidine diphosphate + 4-Methyl-5-(2-phosphooxyethyl)thiazole <=> Diphosphate + Thiamin monophosphate (R03223, EC 2.5.1.3). Catalysed by thiamine-phosphate pyrophosphorylase: AWU82_16865.

Further reactions:
- Thiamin monophosphate => Thiamine. Thiamin monophosphate + H2O <=> Thiamine + Orthophosphate (R02135, EC 3.1.3.100). Catalysed by ribosome biogenesis GTPase / thiamine phosphate phosphatase: AWU82_04250.
- Thiamin diphosphate => Thiamin monophosphate. Thiamin diphosphate + H2O <=> Thiamin monophosphate + Orthophosphate (R00615, EC 3.6.1.-). Catalysed by ribosome biogenesis GTPase / thiamine phosphate phosphatase: AWU82_04250.
- Thiamin diphosphate => Thiamin triphosphate. Thiamin diphosphate + ADP <=> Thiamin triphosphate + AMP (R11319, EC 2.7.4.3). Catalysed by adenylate kinase: AWU82_03355.
- D-Glyceraldehyde 3-phosphate + Pyruvate => 1-Deoxy-D-xylulose 5-phosphate. Pyruvate + D-Glyceraldehyde 3-phosphate <=> 1-Deoxy-D-xylulose 5-phosphate + CO2 (R05636, EC 2.2.1.7). Catalysed by 1-deoxy-D-xylulose-5-phosphate synthase: AWU82_17190.
- [Enzyme]-cysteine + L-Cysteine => [Enzyme]-S-sulfanylcysteine. [Enzyme]-cysteine + L-Cysteine <=> [Enzyme]-S-sulfanylcysteine + L-Alanine (R07460, EC 2.8.1.7). Catalysed by cysteine desulfurase: AWU82_27150, AWU82_00150.

Name of this pathway: Thiamine metabolism - Pseudomonas glycinae
KEGG pathway pgy00730
Class: Metabolism > Metabolism of cofactors and vitamins
